Organism: Saccharum spontaneum
Source: MapMan bin assignment (PLAZA 5.0)

Genes assigned to this bin (8):
Sspon.02G0018070-1A, Sspon.02G0018070-2B, Sspon.02G0018070-3D, Sspon.02G0040920-1B, Sspon.03G0016300-1A, Sspon.03G0016300-1P, Sspon.03G0016300-2C, Sspon.03G0016300-3D

MapMan bin: RNA processing > organelle machinery > RNA modification > C-to-U RNA editing > PPR-type RNA editing factor activities > RNA editing factor (POCO)
Identifier: 16.11.3.3.4.20
Parent bin: RNA processing > organelle machinery > RNA modification > C-to-U RNA editing > PPR-type RNA editing factor activities
